Organism: Halopelagius longus. Proteins placed by automatic annotation (unreviewed entries).

Sub-pathway: biotin from 7,8-diaminononanoate
Step 1 of 2: dethiobiotin synthase (EC 6.3.3.3). Genes: bioD (DWB78_03520, A0A1H1BPK0)
  (7R,8S)-7,8-diammoniononanoate + CO2 + ATP = (4R,5S)-dethiobiotin + ADP + phosphate + 3 H(+) [RHEA:15805]
Step 2 of 2: biotin synthase (EC 2.8.1.6). Genes: bioB (DWB78_15850, A0A1H1FHP5), bioB (DWB78_03505, A0A370IQK7)
  (4R,5S)-dethiobiotin + (sulfur carrier)-SH + 2 reduced [2Fe-2S]-[ferredoxin] + 2 S-adenosyl-L-methionine = (sulfur carrier)-H + biotin + 2 5'-deoxyadenosine + 2 L-methionine + 2 oxidized [2Fe-2S]-[ferredoxin] [RHEA:22060]

Not placed at a step:
Member: 8-amino-7-oxononanoate carboxylating dehydrogenase (EC 2.6.1.121). Genes: bioU (DWB78_03510, A0A1H1BPF2)
  (8S)-8-amino-7-oxononanoate + L-lysyl-[protein] + NADH + H(+) = N(6)-[(2S,3R)-2-amino-8-carboxyoctan-3-yl]-L-lysyl-[protein] + NAD(+) + H2O [RHEA:63672]
  N(6)-[(2S,3R)-2-amino-8-carboxyoctan-3-yl]-L-lysyl-[protein] + CO2 + NAD(+) + H2O = (7R,8S)-8-amino-7-(carboxyamino)nonanoate + (S)-2-amino-6-oxohexanoyl-[protein] + NADH + 3 H(+) [RHEA:63676]
  (8S)-8-amino-7-oxononanoate + L-lysyl-[protein] + NADPH + H(+) = N(6)-[(2S,3R)-2-amino-8-carboxyoctan-3-yl]-L-lysyl-[protein] + NADP(+) + H2O [RHEA:63664]
  (8S)-8-amino-7-oxononanoate + L-lysyl-[protein] + CO2 = (7R,8S)-8-amino-7-(carboxyamino)nonanoate + (S)-2-amino-6-oxohexanoyl-[protein] + 2 H(+) [RHEA:63660]
  N(6)-[(2S,3R)-2-amino-8-carboxyoctan-3-yl]-L-lysyl-[protein] + CO2 + NADP(+) + H2O = (7R,8S)-8-amino-7-(carboxyamino)nonanoate + (S)-2-amino-6-oxohexanoyl-[protein] + NADPH + 3 H(+) [RHEA:63668]

Pathway: biotin biosynthesis (cofactor biosynthesis) in Halopelagius longus.
